L-lysine degradation via saccharopine pathway in Polytolypa hystricis UAMH7299

Class: Amino-acid degradation. Proteins placed by automatic annotation (unreviewed entries).

Other members. Genes: AJ80_05290 (A0A2B7Y4D8)
